Clusters of the STRING functional association network
Organism: Corchorus olitorius
Each line gives the genes, then the name.

COLO4_38600, COLO4_36219, COLO4_35274, COLO4_33722, COLO4_32836, COLO4_32414, COLO4_30939, COLO4_29555, COLO4_29554, COLO4_28054, COLO4_26784, COLO4_26160, COLO4_22886, COLO4_22689, COLO4_22117, COLO4_21494, COLO4_18965, COLO4_18964, COLO4_18634, COLO4_18544, COLO4_15574, COLO4_14611, COLO4_12969, COLO4_06375, COLO4_06123, COLO4_03636 -> Mixed, incl. TB2/DP1, HVA22 family, and Biopterin transporter family
COLO4_38600, COLO4_36219, COLO4_35274, COLO4_33722, COLO4_32414, COLO4_30939, COLO4_29555, COLO4_29554, COLO4_26160, COLO4_22886, COLO4_22117, COLO4_18634, COLO4_15574, COLO4_14611, COLO4_06375, COLO4_06123, COLO4_03636 -> Mixed, incl. TB2/DP1, HVA22 family, and GB1/RHD3-type guanine nucleotide-binding (G) domain
COLO4_38600, COLO4_36219, COLO4_33722, COLO4_32414, COLO4_29555, COLO4_29554, COLO4_26160, COLO4_22886, COLO4_22117, COLO4_18634, COLO4_15574, COLO4_03636 -> TB2/DP1, HVA22 family, and Endoplasmic reticulum organization
COLO4_38600, COLO4_26160, COLO4_22886, COLO4_22117, COLO4_18634, COLO4_03636 -> Endoplasmic reticulum tubular network organization, and TB2/DP1, HVA22 family
COLO4_28054, COLO4_21494, COLO4_18965, COLO4_18964, COLO4_12969 -> Folate-biopterin transporter, and BT1 family
COLO4_37677, COLO4_31983, COLO4_31408, COLO4_29614, COLO4_22365, COLO4_22363, COLO4_22364, COLO4_18737, COLO4_17239, COLO4_06092 -> Memory, and Interferon gamma signaling
COLO4_37677, COLO4_31408, COLO4_29614, COLO4_17239, COLO4_06092 -> Interferon gamma signaling, and Endoplasmic reticulum tubular network organization
COLO4_17243, COLO4_12576, COLO4_09755, COLO4_08449, COLO4_05088 -> Mixed, incl. Peptidase of plants and bacteria, and Glycerophospholipid catabolism
COLO4_31983, COLO4_22365, COLO4_22363, COLO4_22364, COLO4_18737 -> Memory, and Midbody
COLO4_27620, COLO4_27622, COLO4_27266, COLO4_27017, COLO4_26174, COLO4_25596, COLO4_25584, COLO4_23710, COLO4_22825, COLO4_17793, COLO4_16234, COLO4_14667, COLO4_14669, COLO4_10989, COLO4_10664, COLO4_10650, COLO4_08179, COLO4_07951 -> UDP-glycosyltransferase family, conserved site, and Serine carboxypeptidase
COLO4_27266, COLO4_27017, COLO4_26174, COLO4_25584, COLO4_23710, COLO4_22825, COLO4_16234, COLO4_14669, COLO4_10650, COLO4_08179, COLO4_07951 -> Mixed, incl. Serine carboxypeptidase, and Fumarylacetoacetase-like, C-terminal domain superfamily
COLO4_27266, COLO4_26174, COLO4_25584, COLO4_16234, COLO4_14669 -> Fumarylacetoacetase-like, C-terminal domain superfamily, and UDP-glycosyltransferase family, conserved site
COLO4_37882, COLO4_36278, COLO4_30669, COLO4_29921, COLO4_27923, COLO4_26977, COLO4_26456, COLO4_24771, COLO4_22960, COLO4_22959, COLO4_22503, COLO4_22358, COLO4_20481, COLO4_19298, COLO4_14577, COLO4_07868 -> Mixed, incl. Ribonuclease T2-like, and DVL family
COLO4_37882, COLO4_36278, COLO4_29921, COLO4_27923, COLO4_26456, COLO4_24771, COLO4_22960, COLO4_22959, COLO4_22358, COLO4_20481 -> Mixed, incl. Ribonuclease T2-like, and Collagen catabolic process
COLO4_37882, COLO4_36278, COLO4_27923, COLO4_24771, COLO4_20481 -> Mixed, incl. Collagen catabolic process, and Transcription factor IBH1-like
COLO4_30669, COLO4_26977, COLO4_22503, COLO4_19298, COLO4_14577, COLO4_07868 -> DVL family, and Phytosulfokine
COLO4_31083, COLO4_26942, COLO4_20834, COLO4_20443, COLO4_19544, COLO4_14489, COLO4_14476, COLO4_12781, COLO4_11298, COLO4_10202, COLO4_04303 -> Mostly uncharacterized, incl. Domain of unknown function DUF1664, and Long-chain-alcohol oxidase activity
COLO4_31083, COLO4_26942, COLO4_19544, COLO4_14476, COLO4_10202, COLO4_04303 -> Mixed, incl. Long-chain-alcohol oxidase activity, and Domain of unknown function DUF4050
COLO4_37238, COLO4_35214, COLO4_33142, COLO4_30268, COLO4_29605, COLO4_29259, COLO4_28275, COLO4_28264, COLO4_27799, COLO4_27407, COLO4_26452, COLO4_26055, COLO4_26056, COLO4_23601, COLO4_23230, COLO4_22658, COLO4_22124, COLO4_21956, COLO4_20668, COLO4_19246, COLO4_19244, COLO4_19247, COLO4_19241, COLO4_19249, COLO4_18770, COLO4_18769, COLO4_18405, COLO4_18232, COLO4_18244, COLO4_18248, COLO4_18249, COLO4_18245, COLO4_17313, COLO4_15764, COLO4_14790, COLO4_14332, COLO4_14247, COLO4_14151, COLO4_13461, COLO4_13250, COLO4_13155, COLO4_11902, COLO4_11684, COLO4_11530, COLO4_11319, COLO4_11207, COLO4_10205, COLO4_09465, COLO4_08690, COLO4_07786, COLO4_06326, COLO4_06175, COLO4_06002, COLO4_06022, COLO4_04620, COLO4_04020, COLO4_02571, COLO4_02463, COLO4_01330 -> Mixed, incl. Peptidase S9, prolyl oligopeptidase, catalytic domain, and Dipeptidyl-peptidase activity
COLO4_37238, COLO4_35214, COLO4_33142, COLO4_29605, COLO4_29259, COLO4_28275, COLO4_28264, COLO4_27799, COLO4_26452, COLO4_26055, COLO4_26056, COLO4_23601, COLO4_23230, COLO4_22658, COLO4_22124, COLO4_21956, COLO4_20668, COLO4_19246, COLO4_19244, COLO4_19247, COLO4_19241, COLO4_19249, COLO4_18770, COLO4_18769, COLO4_18405, COLO4_18232, COLO4_18244, COLO4_18248, COLO4_18249, COLO4_18245, COLO4_17313, COLO4_15764, COLO4_14332, COLO4_14247, COLO4_14151, COLO4_13461, COLO4_13250, COLO4_13155, COLO4_11902, COLO4_11684, COLO4_11530, COLO4_11319, COLO4_11207, COLO4_10205, COLO4_09465, COLO4_07786, COLO4_06175, COLO4_06002, COLO4_04620, COLO4_02463, COLO4_01330 -> Mixed, incl. Peptidase S9, prolyl oligopeptidase, catalytic domain, and Dipeptidyl-peptidase activity
COLO4_33142, COLO4_29259, COLO4_28275, COLO4_27799, COLO4_26055, COLO4_26056, COLO4_23601, COLO4_23230, COLO4_22124, COLO4_19246, COLO4_19244, COLO4_19247, COLO4_19241, COLO4_19249, COLO4_18770, COLO4_18769, COLO4_18405, COLO4_18232, COLO4_15764, COLO4_14332, COLO4_14247, COLO4_14151, COLO4_13461, COLO4_13250, COLO4_13155, COLO4_11684, COLO4_11530, COLO4_11319, COLO4_11207, COLO4_10205, COLO4_09465, COLO4_07786, COLO4_06002, COLO4_02463, COLO4_01330 -> Mixed, incl. Peptidase S9, prolyl oligopeptidase, catalytic domain, and Dipeptidyl-peptidase activity
COLO4_29259, COLO4_23230, COLO4_22124, COLO4_19246, COLO4_19244, COLO4_19247, COLO4_19241, COLO4_18770, COLO4_18769, COLO4_18405, COLO4_18232, COLO4_13461, COLO4_13250, COLO4_13155, COLO4_10205, COLO4_09465, COLO4_07786, COLO4_02463 -> Mixed, incl. Dipeptidyl-peptidase activity, and Creatinase/Aminopeptidase P/Spt16, N-terminal
COLO4_29259, COLO4_23230, COLO4_22124, COLO4_19241, COLO4_18769, COLO4_18405, COLO4_18232, COLO4_13461, COLO4_13155, COLO4_10205, COLO4_09465, COLO4_07786, COLO4_02463 -> Mixed, incl. Creatinase/Aminopeptidase P/Spt16, N-terminal, and Peptidase S28
COLO4_29259, COLO4_22124, COLO4_18405, COLO4_18232, COLO4_10205, COLO4_09465, COLO4_07786, COLO4_02463 -> Mixed, incl. Creatinase/Aminopeptidase P/Spt16, N-terminal, and Protein WVD2-like 7
COLO4_30151, COLO4_28661, COLO4_27539, COLO4_26915, COLO4_22600, COLO4_20485, COLO4_18443, COLO4_17241, COLO4_16633, COLO4_15726, COLO4_14923, COLO4_12365, COLO4_12199, COLO4_10097, COLO4_07804, COLO4_06695 -> MORN repeat, and Major intrinsic protein
COLO4_28275, COLO4_26055, COLO4_26056, COLO4_23601, COLO4_15764, COLO4_14332, COLO4_14247, COLO4_14151, COLO4_11684, COLO4_11530, COLO4_11319, COLO4_11207, COLO4_06002, COLO4_01330 -> Mixed, incl. Peptidase M3A/M3B, and Peptidase S9A, prolyl oligopeptidase
COLO4_23601, COLO4_14332, COLO4_14247, COLO4_14151, COLO4_11684 -> Peptidase M3A/M3B, and Tripeptidyl-peptidase activity
COLO4_26055, COLO4_26056, COLO4_15764, COLO4_11530, COLO4_11319 -> Peptidase S9A, prolyl oligopeptidase, and Acylamino-acid-releasing enzyme, N-terminal domain
COLO4_37238, COLO4_35214, COLO4_29605, COLO4_28264, COLO4_26452, COLO4_22658, COLO4_21956, COLO4_20668, COLO4_17313, COLO4_11902, COLO4_06175, COLO4_04620 -> Mixed, incl. Peptidase M16, N-terminal, and Dienelactone hydrolase family
COLO4_30151, COLO4_28661, COLO4_27539, COLO4_22600, COLO4_16633, COLO4_12365, COLO4_12199, COLO4_06695 -> MORN repeat, and RecQ mediated genome instability protein 1, N-terminal
COLO4_26452, COLO4_20668, COLO4_17313, COLO4_11902, COLO4_06175, COLO4_04620 -> Mixed, incl. Dienelactone hydrolase family, and Peptidase M16, C-terminal
COLO4_27407, COLO4_14790, COLO4_08690, COLO4_04020, COLO4_02571 -> Mixed, incl. Peptidase M3A/M3B, and Response to far red light
COLO4_37370, COLO4_27632, COLO4_24199, COLO4_08087, COLO4_05494 -> Pyroglutamyl peptidase, and Acid phosphatase, plant
COLO4_36573, COLO4_35741, COLO4_35141, COLO4_34978, COLO4_34977, COLO4_33652, COLO4_31784, COLO4_30302, COLO4_27567, COLO4_27492, COLO4_26314, COLO4_25893, COLO4_24370, COLO4_19117, COLO4_18886, COLO4_18437, COLO4_15612, COLO4_15554, COLO4_15533, COLO4_12630, COLO4_09964, COLO4_09810, COLO4_08649, COLO4_08178, COLO4_06327, COLO4_05273 -> Mixed, incl. Transport of nucleotide sugars, and Solute carrier family 35
COLO4_35741, COLO4_35141, COLO4_33652, COLO4_31784, COLO4_27492, COLO4_25893, COLO4_24370, COLO4_19117, COLO4_18886, COLO4_18437, COLO4_15612, COLO4_15554, COLO4_15533, COLO4_12630, COLO4_09964, COLO4_09810, COLO4_08649, COLO4_08178, COLO4_06327, COLO4_05273 -> Mixed, incl. Transport of nucleotide sugars, and Solute carrier family 35
COLO4_35741, COLO4_35141, COLO4_33652, COLO4_24370, COLO4_19117, COLO4_18437, COLO4_15533, COLO4_12630, COLO4_08649, COLO4_05273 -> Mixed, incl. SLC35B1-4/HUT1, and GDP-mannose transmembrane transport
COLO4_35741, COLO4_33652, COLO4_24370, COLO4_18437, COLO4_05273 -> SLC35B1-4/HUT1, and GDP-mannose transmembrane transport
COLO4_27492, COLO4_18886, COLO4_15612, COLO4_15554, COLO4_09810, COLO4_08178 -> Solute carrier family 35, and 3-5 DNA helicase activity
COLO4_36573, COLO4_34978, COLO4_34977, COLO4_30302, COLO4_26314 -> CNNM, transmembrane domain, and Haemolysin-III related
COLO4_37508, COLO4_36684, COLO4_36606, COLO4_35731, COLO4_35230, COLO4_35151, COLO4_34876, COLO4_34673, COLO4_34512, COLO4_33920, COLO4_33802, COLO4_33500, COLO4_33352, COLO4_33067, COLO4_32139, COLO4_31922, COLO4_30765, COLO4_29562, COLO4_28523, COLO4_28114, COLO4_26685, COLO4_25131, COLO4_25082, COLO4_24837, COLO4_24493, COLO4_24114, COLO4_24061, COLO4_23634, COLO4_23146, COLO4_23142, COLO4_20916, COLO4_20854, COLO4_20853, COLO4_20589, COLO4_20212, COLO4_19755, COLO4_19282, COLO4_18553, COLO4_18552, COLO4_18372, COLO4_17826, COLO4_17463, COLO4_16502, COLO4_16108, COLO4_15547, COLO4_13994, COLO4_11905, COLO4_08584, COLO4_07421, COLO4_06895, COLO4_06793, COLO4_06388, COLO4_06010, COLO4_05488, COLO4_04948 -> FHY3/FAR1 family, and FAR1 DNA binding domain
